Organism: Frateuria terrea. Proteins placed by automatic annotation (unreviewed entries).

Sub-pathway: (S)-dihydroorotate from bicarbonate
Step 1 of 3: carbamoyl-phosphate synthase (glutamine-hydrolyzing) (EC 6.3.5.5); glutaminase (EC 3.5.1.2). Genes: carA (SAMN04487997_1715, A0A1H6TSC7)
  hydrogencarbonate + L-glutamine + 2 ATP + H2O = carbamoyl phosphate + L-glutamate + 2 ADP + phosphate + 2 H(+) [RHEA:18633]
  L-glutamine + H2O = L-glutamate + NH4(+) [RHEA:15889]
Step 1 of 3: carbamoyl-phosphate synthase (glutamine-hydrolyzing) (EC 6.3.5.5); carbamoyl-phosphate synthase (ammonia) (EC 6.3.4.16). Genes: carB (SAMN04487997_1716, A0A1H6TY61)
  hydrogencarbonate + L-glutamine + 2 ATP + H2O = carbamoyl phosphate + L-glutamate + 2 ADP + phosphate + 2 H(+) [RHEA:18633]
  hydrogencarbonate + NH4(+) + 2 ATP = carbamoyl phosphate + 2 ADP + phosphate + 2 H(+) [RHEA:18029]
Step 2 of 3: aspartate carbamoyltransferase (EC 2.1.3.2). Genes: pyrB (SAMN04487997_2907, A0A1H6Y066)
  carbamoyl phosphate + L-aspartate = N-carbamoyl-L-aspartate + phosphate + H(+) [RHEA:20013]
Step 3 of 3: dihydroorotase (EC 3.5.2.3). Genes: pyrC (SAMN04487997_0701, A0A1H6QLN9)
  (S)-dihydroorotate + H2O = N-carbamoyl-L-aspartate + H(+) [RHEA:24296]

Sub-pathway: orotate from (S)-dihydroorotate (quinone route)
Step 1 of 1: dihydroorotate dehydrogenase (quinone) (EC 1.3.5.2). Genes: pyrD (SAMN04487997_1843, A0A1H6UDG2)
  (S)-dihydroorotate + a quinone = orotate + a quinol [RHEA:30187]

Sub-pathway: UMP from orotate
Step 1 of 2: orotate phosphoribosyltransferase (EC 2.4.2.10). Genes: pyrE (SAMN04487997_1648, A0A1H6TCQ8)
  orotidine 5'-phosphate + diphosphate = orotate + 5-phospho-alpha-D-ribose 1-diphosphate [RHEA:10380]
Step 2 of 2: orotidine-5'-phosphate decarboxylase (EC 4.1.1.23). Genes: pyrF (SAMN04487997_1017, A0A1H6R8Y3)
  orotidine 5'-phosphate + H(+) = UMP + CO2 [RHEA:11596]

Pathway: UMP biosynthesis via de novo pathway (pyrimidine metabolism) in Frateuria terrea.
